# DNA replication - Roseovarius indicus
KEGG pathway rid03030
Organism: Roseovarius indicus (Prokaryotes > Bacteria > Alphaproteobacteria > Roseovarius)
Projected from a reference pathway through KEGG orthologs, so not all of it need apply to this organism.
Class: Genetic Information Processing > Replication and repair

A complex network of interacting proteins and enzymes is required for DNA replication. Generally, DNA replication follows a multistep enzymatic pathway. At the DNA replication fork, a DNA helicase (DnaB or MCM complex) precedes the DNA synthetic machinery and unwinds the duplex parental DNA in cooperation with the SSB or RPA. On the leading strand, replication occurs continuously in a 5 to 3 direction, whereas on the lagging strand, DNA replication occurs discontinuously by synthesis and joining of short Okazaki fragments. In prokaryotes, the leading strand replication apparatus consists of a DNA polymerase (pol III core), a sliding clamp (beta), and a clamp loader (gamma delta complex). The DNA primase (DnaG) is needed to form RNA primers. Normally, during replication of the lagging-strand DNA template, an RNA primer is removed either by an RNase H or by the 5 to 3 exonuclease activity of DNA pol I, and the DNA ligase joins the Okazaki fragments. In eukaryotes, three DNA polymerases (alpha, delta, and epsilon) have been identified. DNA primase forms a permanent complex with DNA polymerase alpha. PCNA and RFC function as a clamp and a clamp loader. FEN 1 and RNase H1 remove the RNA from the Okazaki fragments and DNA ligase I joins the DNA.

Genes
* dnaQ (RIdsm_05242): DNA polymerase III subunit epsilon [K02342; EC 2.7.7.7]
* dnaX_1 (RIdsm_00141): DNA polymerase III subunit tau [K02343; EC 2.7.7.7]
* dnaX_2 (RIdsm_01656): DNA polymerase III subunit tau [K02341; EC 2.7.7.7]
* RIdsm_00271: DNA polymerase III subunit delta [K02340; EC 2.7.7.7]
* RIdsm_03129: DNA polymerase III subunit chi [K02339; EC 2.7.7.7]
* RIdsm_02520: DNA polymerase III subunit beta [K02338; EC 2.7.7.7]
* dnaN (RIdsm_00002): DNA polymerase III subunit beta [K02338; EC 2.7.7.7]
* dnaC (RIdsm_02409): Replicative DNA helicase [K02314; EC 5.6.2.3]
* dnaG (RIdsm_02065): DNA primase [K02316; EC 2.7.7.101]
* ssb (RIdsm_02646): Helix-destabilizing protein [K03111]
* rnhA (RIdsm_00516): Ribonuclease HI [K03469; EC 3.1.26.4]
* rnhB (RIdsm_00393): Ribonuclease HII [K03470; EC 3.1.26.4]
* polA (RIdsm_05087): DNA polymerase I [K02335; EC 2.7.7.7]
* ligA (RIdsm_02669): DNA ligase [K01972; EC 6.5.1.2]
